Transport, Inner Membrane in Desulfurella acetivorans A63
Subsystem of EMBL GEMs Desulfurella acetivorans A63, a genome-scale metabolic model of Desulfurella acetivorans A63. It holds 80 reactions and 32 genes.
The model file names no subsystems; reactions are grouped by the subsystem or pathway that their identifiers have in BiGG, VMH, KEGG or MetaCyc, so a group may be only a fragment of its pathway.

1. 1,2 diacylglycerol transport via flipping (periplasm to cytoplasm, n-C12:0)
   1,2-Diacyl-sn-glycerol (didodecanoyl, n-C12:0) [periplasm] → 1,2-Diacyl-sn-glycerol (didodecanoyl, n-C12:0) [cytosol]

2. 1,2 diacylglycerol transport via flipping (periplasm to cytoplasm, n-C14:0)
   1,2-Diacyl-sn-glycerol (ditetradecanoyl, n-C14:0) [periplasm] → 1,2-Diacyl-sn-glycerol (ditetradecanoyl, n-C14:0) [cytosol]

3. 1,2 diacylglycerol transport via flipping (periplasm to cytoplasm, n-C14:1)
   1,2-Diacyl-sn-glycerol (ditetradec-7-enoyl, n-C14:1) [periplasm] → 1,2-Diacyl-sn-glycerol (ditetradec-7-enoyl, n-C14:1) [cytosol]

4. 1,2 diacylglycerol transport via flipping (periplasm to cytoplasm, n-C16:0)
   1,2-Diacyl-sn-glycerol (dihexadecanoyl, n-C16:0) [periplasm] → 1,2-Diacyl-sn-glycerol (dihexadecanoyl, n-C16:0) [cytosol]

5. 1,2 diacylglycerol transport via flipping (periplasm to cytoplasm, n-C16:1)
   1,2-Diacyl-sn-glycerol (dihexadec-9-enoyl, n-C16:1) [periplasm] → 1,2-Diacyl-sn-glycerol (dihexadec-9-enoyl, n-C16:1) [cytosol]

6. 1,2 diacylglycerol transport via flipping (periplasm to cytoplasm, n-C18:0)
   1,2-Diacyl-sn-glycerol (dioctadecanoyl, n-C18:0) [periplasm] → 1,2-Diacyl-sn-glycerol (dioctadecanoyl, n-C18:0) [cytosol]

7. 1,2 diacylglycerol transport via flipping (periplasm to cytoplasm, n-C18:1)
   1,2-Diacyl-sn-glycerol (dioctadec-11-enoyl, n-C18:1) [periplasm] → 1,2-Diacyl-sn-glycerol (dioctadec-11-enoyl, n-C18:1) [cytosol]

8. 2-Acyl-sn-glycero-3-phosphoethanolamine (n-C12:0) transporter via facilitated diffusion (periplasm)
   2-Acyl-sn-glycero-3-phosphoethanolamine (n-C12:0) [periplasm] → 2-Acyl-sn-glycero-3-phosphoethanolamine (n-C12:0) [cytosol]

9. 2-Acyl-sn-glycero-3-phosphoethanolamine (n-C14:0) transporter via facilitated diffusion (periplasm)
   2-Acyl-sn-glycero-3-phosphoethanolamine (n-C14:0) [periplasm] → 2-Acyl-sn-glycero-3-phosphoethanolamine (n-C14:0) [cytosol]

10. 2-Acyl-sn-glycero-3-phosphoethanolamine (n-C14:1) transporter via facilitated diffusion (periplasm)
   2-Acyl-sn-glycero-3-phosphoethanolamine (n-C14:1) [periplasm] → 2-Acyl-sn-glycero-3-phosphoethanolamine (n-C14:1) [cytosol]

11. 2-Acyl-sn-glycero-3-phosphoethanolamine (n-C16:1) transporter via facilitated diffusion (periplasm)
   2-Acyl-sn-glycero-3-phosphoethanolamine (n-C16:1) [periplasm] → 2-Acyl-sn-glycero-3-phosphoethanolamine (n-C16:1) [cytosol]

12. 2-Acyl-sn-glycero-3-phosphoethanolamine (n-C18:1) transporter via facilitated diffusion (periplasm)
   2-Acyl-sn-glycero-3-phosphoethanolamine (n-C18:1) [periplasm] → 2-Acyl-sn-glycero-3-phosphoethanolamine (n-C18:1) [cytosol]

13. 2-Acyl-sn-glycero-3-phosphoglycerol (n-C12:0) transporter via facilitated diffusion (periplasm)
   2-Acyl-sn-glycero-3-phosphoglycerol (n-C12:0) [periplasm] → 2-Acyl-sn-glycero-3-phosphoglycerol (n-C12:0) [cytosol]

14. 2-Acyl-sn-glycero-3-phosphoglycerol (n-C14:0) transporter via facilitated diffusion (periplasm)
   2-Acyl-sn-glycero-3-phosphoglycerol (n-C14:0) [periplasm] → 2-Acyl-sn-glycero-3-phosphoglycerol (n-C14:0) [cytosol]

15. 2-Acyl-sn-glycero-3-phosphoglycerol (n-C14:1) transporter via facilitated diffusion (periplasm)
   2-Acyl-sn-glycero-3-phosphoglycerol (n-C14:1) [periplasm] → 2-Acyl-sn-glycero-3-phosphoglycerol (n-C14:1) [cytosol]

16. 2-Acyl-sn-glycero-3-phosphoglycerol (n-C16:0) transporter via facilitated diffusion (periplasm)
   2-Acyl-sn-glycero-3-phosphoglycerol (n-C16:0) [periplasm] → 2-Acyl-sn-glycero-3-phosphoglycerol (n-C16:0) [cytosol]

17. 2-Acyl-sn-glycero-3-phosphoglycerol (n-C18:0) transporter via facilitated diffusion (periplasm)
   2-Acyl-sn-glycero-3-phosphoglycerol (n-C18:0) [periplasm] → 2-Acyl-sn-glycero-3-phosphoglycerol (n-C18:0) [cytosol]

18. 2-Acyl-sn-glycero-3-phosphoglycerol (n-C18:1) transporter via facilitated diffusion (periplasm)
   2-Acyl-sn-glycero-3-phosphoglycerol (n-C18:1) [periplasm] → 2-Acyl-sn-glycero-3-phosphoglycerol (n-C18:1) [cytosol]

19. 3OXOADPt LPAREN pp RPAREN
   H+ [periplasm] + 3-Oxoadipate [periplasm] ⇌ H+ [cytosol] + 3-Oxoadipate [cytosol]

20. 4-hydroxybenzoaldehyde transport in via proton symport  (periplasm)
   H+ [periplasm] + 4-Hydroxybenzaldehyde [periplasm] → H+ [cytosol] + 4-Hydroxybenzaldehyde [cytosol]

21. 4 hydroxyphenylacetate transport in via proton symport periplasm
   H+ [periplasm] + 4-Hydroxyphenylacetate [periplasm] → H+ [cytosol] + 4-Hydroxyphenylacetate [cytosol]
   Genes: WP_025392665.1 or WP_025392666.1

22. Acetoacetate transport via proton symport  (periplasm)
   Acetoacetate [periplasm] + H+ [periplasm] ⇌ Acetoacetate [cytosol] + H+ [cytosol]
   Genes: WP_025391858.1

23. L-alanine transport via ABC system (periplasm)
   ATP [cytosol] + H2O [cytosol] + L-Alanine [periplasm] → ADP [cytosol] + L-Alanine [cytosol] + H+ [cytosol] + Phosphate [cytosol]
   Genes: WP_025391292.1 and WP_025391536.1 and WP_025391537.1 and WP_025391538.1 and WP_025391539.1

24. D-alanyl-D-alanine (DalaDala) transport via ABC system (periplasm)
   ATP [cytosol] + H2O [cytosol] + D-Alanyl-D-alanine [periplasm] → ADP [cytosol] + D-Alanyl-D-alanine [cytosol] + H+ [cytosol] + Phosphate [cytosol]

25. L-alanine transport in via proton symport (periplasm)
   L-Alanine [periplasm] + H+ [periplasm] → L-Alanine [cytosol] + H+ [cytosol]
   Genes: WP_025391974.1

26. L-arginine transport via ABC system (periplasm), EC 3.6.3.21
   ATP [cytosol] + H2O [cytosol] + L-Arginine [periplasm] → ADP [cytosol] + L-Arginine [cytosol] + H+ [cytosol] + Phosphate [cytosol]
   Genes: WP_025391867.1 and WP_025391869.1

27. Beta-alanine transport in via proton symport (periplasm)
   Beta-Alanine [periplasm] + H+ [periplasm] → Beta-Alanine [cytosol] + H+ [cytosol]
   Genes: WP_025391974.1

28. Butyrate transport via proton symport, reversible (periplasm)
   Butyrate (n-C4:0) [periplasm] + H+ [periplasm] ⇌ Butyrate (n-C4:0) [cytosol] + H+ [cytosol]
   Genes: WP_025391858.1

29. Benzaldehyde transport in via proton symport (periplasm)
   H+ [periplasm] + Benzaldehyde [periplasm] → H+ [cytosol] + Benzaldehyde [cytosol]

30. Calcium transport via ABC system (periplasm), EC 3.6.3.8
   ATP [cytosol] + H2O [cytosol] + Calcium [periplasm] → ADP [cytosol] + Calcium [cytosol] + H+ [cytosol] + Phosphate [cytosol]

31. CO2 transporter via diffusion (periplasm)
   CO2 [periplasm] ⇌ CO2 [cytosol]
   Genes: none (spontaneous)

32. D-alanine transport in via proton symport (periplasm)
   D-Alanine [periplasm] + H+ [periplasm] → D-Alanine [cytosol] + H+ [cytosol]
   Genes: WP_025391974.1

33. D-serine transport in via proton symport (periplasm)
   H+ [periplasm] + D-Serine [periplasm] → H+ [cytosol] + D-Serine [cytosol]
   Genes: WP_025391974.1

34. Enterochelin transport (secretion)
   Enterochelin [cytosol] + H+ [periplasm] → H+ [cytosol] + Enterochelin [periplasm]

35. Glycerol transport via channel (periplasm)
   Glycerol [cytosol] ⇌ Glycerol [periplasm]
   Genes: none (spontaneous)

36. Glycine transport in via proton symport (periplasm)
   Glycine [periplasm] + H+ [periplasm] → Glycine [cytosol] + H+ [cytosol]
   Genes: WP_025391974.1

37. H2O transport via diffusion (periplasm)
   H2O [periplasm] ⇌ H2O [cytosol]
   Genes: none (spontaneous)

38. Hydrogen transport diffusion (periplasm)
   H2 [periplasm] ⇌ H2 [cytosol]
   Genes: none (spontaneous)

39. Hexanoate transport via proton symport, reversible (periplasm)
   H+ [periplasm] + Hexanoate (n-C6:0) [periplasm] ⇌ H+ [cytosol] + Hexanoate (n-C6:0) [cytosol]
   Genes: WP_025391858.1

40. L-isoleucine transport via ABC system (periplasm)
   ATP [cytosol] + H2O [cytosol] + L-Isoleucine [periplasm] → ADP [cytosol] + H+ [cytosol] + L-Isoleucine [cytosol] + Phosphate [cytosol]
   Genes: (WP_025391292.1 and WP_025391301.1 and WP_025391536.1 and WP_025391537.1 and WP_038572473.1) or (WP_025391292.1 and WP_025391536.1 and WP_025391537.1 and WP_025391538.1 and WP_025391539.1) or (WP_025391302.1 and WP_025391539.1 and WP_025392798.1 and WP_025392799.1 and WP_051438076.1)

41. KDO(2)-lipid IV A transport via ABC system (periplasm)
   ATP [cytosol] + H2O [cytosol] + KDO(2)-lipid IV(A) [cytosol] → ADP [cytosol] + H+ [cytosol] + Phosphate [cytosol] + KDO(2)-lipid IV(A) [periplasm]
   Genes: WP_025391572.1

42. L-leucine transport via ABC system (periplasm)
   ATP [cytosol] + H2O [cytosol] + L-Leucine [periplasm] → ADP [cytosol] + H+ [cytosol] + L-Leucine [cytosol] + Phosphate [cytosol]
   Genes: (WP_025391292.1 and WP_025391301.1 and WP_025391537.1 and WP_038572473.1) or (WP_025391292.1 and WP_025391301.1 and WP_025391536.1 and WP_025391537.1 and WP_038572473.1) or (WP_025391292.1 and WP_025391536.1 and WP_025391537.1 and WP_025391538.1 and WP_025391539.1) or (WP_025391302.1 and WP_025391539.1 and WP_025392798.1 and WP_025392799.1 and WP_051438076.1)

43. L-lysine transport via ABC system (periplasm), EC 3.6.3.21
   ATP [cytosol] + H2O [cytosol] + L-Lysine [periplasm] → ADP [cytosol] + H+ [cytosol] + L-Lysine [cytosol] + Phosphate [cytosol]
   Genes: WP_025391867.1 and WP_025391869.1

44. Phosphatidate transport via ABC system (n-C12:0, periplasm)
   ATP [cytosol] + H2O [cytosol] + 1,2-didodecanoyl-sn-glycerol 3-phosphate [cytosol] → ADP [cytosol] + H+ [cytosol] + Phosphate [cytosol] + 1,2-didodecanoyl-sn-glycerol 3-phosphate [periplasm]
   Genes: WP_025391572.1

45. Phosphatidate transport via ABC system (n-C14:0, periplasm)
   ATP [cytosol] + H2O [cytosol] + 1,2-ditetradecanoyl-sn-glycerol 3-phosphate [cytosol] → ADP [cytosol] + H+ [cytosol] + Phosphate [cytosol] + 1,2-ditetradecanoyl-sn-glycerol 3-phosphate [periplasm]
   Genes: WP_025391572.1

46. Phosphatidate transport via ABC system (n-C14:1, periplasm)
   ATP [cytosol] + H2O [cytosol] + 1,2-ditetradec-7-enoyl-sn-glycerol 3-phosphate [cytosol] → ADP [cytosol] + H+ [cytosol] + Phosphate [cytosol] + 1,2-ditetradec-7-enoyl-sn-glycerol 3-phosphate [periplasm]
   Genes: WP_025391572.1

47. Phosphatidate transport via ABC system (n-C16:0, periplasm)
   ATP [cytosol] + H2O [cytosol] + 1,2-dihexadecanoyl-sn-glycerol 3-phosphate [cytosol] → ADP [cytosol] + H+ [cytosol] + Phosphate [cytosol] + 1,2-dihexadecanoyl-sn-glycerol 3-phosphate [periplasm]
   Genes: WP_025391572.1

48. Phosphatidate transport via ABC system (n-C16:1, periplasm)
   ATP [cytosol] + H2O [cytosol] + 1,2-dihexadec-9-enoyl-sn-glycerol 3-phosphate [cytosol] → ADP [cytosol] + H+ [cytosol] + Phosphate [cytosol] + 1,2-dihexadec-9-enoyl-sn-glycerol 3-phosphate [periplasm]
   Genes: WP_025391572.1

49. Phosphatidate transport via ABC system (n-C18:0, periplasm)
   ATP [cytosol] + H2O [cytosol] + 1,2-dioctadecanoyl-sn-glycerol 3-phosphate [cytosol] → ADP [cytosol] + H+ [cytosol] + Phosphate [cytosol] + 1,2-dioctadecanoyl-sn-glycerol 3-phosphate [periplasm]
   Genes: WP_025391572.1

50. Phosphatidate transport via ABC system (n-C18:1, periplasm)
   ATP [cytosol] + H2O [cytosol] + 1,2-dioctadec-11-enoyl-sn-glycerol 3-phosphate [cytosol] → ADP [cytosol] + H+ [cytosol] + Phosphate [cytosol] + 1,2-dioctadec-11-enoyl-sn-glycerol 3-phosphate [periplasm]
   Genes: WP_025391572.1

51. Phosphatidylethanolamine transport via ABC system (n-C12:0, periplasm)
   ATP [cytosol] + H2O [cytosol] + Phosphatidylethanolamine (didodecanoyl, n-C12:0) [cytosol] → ADP [cytosol] + H+ [cytosol] + Phosphate [cytosol] + Phosphatidylethanolamine (didodecanoyl, n-C12:0) [periplasm]
   Genes: WP_025391160.1 or WP_025391572.1

52. Phosphatidylethanolamine transport via ABC system (n-C14:0, periplasm)
   ATP [cytosol] + H2O [cytosol] + Phosphatidylethanolamine (ditetradecanoyl, n-C14:0) [cytosol] → ADP [cytosol] + H+ [cytosol] + Phosphate [cytosol] + Phosphatidylethanolamine (ditetradecanoyl, n-C14:0) [periplasm]
   Genes: WP_025391572.1

53. Phosphatidylethanolamine transport via ABC system (n-C14:1, periplasm)
   ATP [cytosol] + H2O [cytosol] + Phosphatidylethanolamine (ditetradec-7-enoyl, n-C14:1) [cytosol] → ADP [cytosol] + H+ [cytosol] + Phosphate [cytosol] + Phosphatidylethanolamine (ditetradec-7-enoyl, n-C14:1) [periplasm]
   Genes: WP_025391572.1

54. Phosphatidylethanolamine transport via ABC system (n-C16:0, periplasm)
   ATP [cytosol] + H2O [cytosol] + Phosphatidylethanolamine (dihexadecanoyl, n-C16:0) [cytosol] → ADP [cytosol] + H+ [cytosol] + Phosphate [cytosol] + Phosphatidylethanolamine (dihexadecanoyl, n-C16:0) [periplasm]
   Genes: WP_025391160.1 or WP_025391572.1

55. Phosphatidylethanolamine transport via ABC system (n-C16:1, periplasm)
   ATP [cytosol] + H2O [cytosol] + Phosphatidylethanolamine (dihexadec-9enoyl, n-C16:1) [cytosol] → ADP [cytosol] + H+ [cytosol] + Phosphate [cytosol] + Phosphatidylethanolamine (dihexadec-9enoyl, n-C16:1) [periplasm]
   Genes: WP_025391160.1 or WP_025391572.1

56. Phosphatidylethanolamine transport via ABC system (n-C18:0, periplasm)
   ATP [cytosol] + H2O [cytosol] + Phosphatidylethanolamine (dioctadecanoyl, n-C18:0) [cytosol] → ADP [cytosol] + H+ [cytosol] + Phosphate [cytosol] + Phosphatidylethanolamine (dioctadecanoyl, n-C18:0) [periplasm]
   Genes: WP_025391160.1 or WP_025391572.1

57. Phosphatidylethanolamine transport via ABC system (n-C18:1, periplasm)
   ATP [cytosol] + H2O [cytosol] + Phosphatidylethanolamine (dioctadec-11-enoyl, n-C18:1) [cytosol] → ADP [cytosol] + H+ [cytosol] + Phosphate [cytosol] + Phosphatidylethanolamine (dioctadec-11-enoyl, n-C18:1) [periplasm]
   Genes: WP_025391160.1 or WP_025391572.1

58. Phosphatidylglycerol transport via ABC system (n-C12:0, periplasm)
   ATP [cytosol] + H2O [cytosol] + Phosphatidylglycerol (didodecanoyl, n-C12:0) [cytosol] → ADP [cytosol] + H+ [cytosol] + Phosphate [cytosol] + Phosphatidylglycerol (didodecanoyl, n-C12:0) [periplasm]
   Genes: WP_025391572.1

59. Phosphatidylglycerol transport via ABC system (n-C14:0, periplasm)
   ATP [cytosol] + H2O [cytosol] + Phosphatidylglycerol (ditetradecanoyl, n-C14:0) [cytosol] → ADP [cytosol] + H+ [cytosol] + Phosphate [cytosol] + Phosphatidylglycerol (ditetradecanoyl, n-C14:0) [periplasm]
   Genes: WP_025391572.1

60. Phosphatidylglycerol transport via ABC system (n-C14:1, periplasm)
   ATP [cytosol] + H2O [cytosol] + Phosphatidylglycerol (ditetradec-7-enoyl, n-C14:1) [cytosol] → ADP [cytosol] + H+ [cytosol] + Phosphate [cytosol] + Phosphatidylglycerol (ditetradec-7-enoyl, n-C14:1) [periplasm]
   Genes: WP_025391572.1

61. Phosphatidylglycerol transport via ABC system (n-C16:0, periplasm)
   ATP [cytosol] + H2O [cytosol] + Phosphatidylglycerol (dihexadecanoyl, n-C16:0) [cytosol] → ADP [cytosol] + H+ [cytosol] + Phosphate [cytosol] + Phosphatidylglycerol (dihexadecanoyl, n-C16:0) [periplasm]
   Genes: WP_025391572.1

62. Phosphatidylglycerol transport via ABC system (n-C16:1, periplasm)
   ATP [cytosol] + H2O [cytosol] + Phosphatidylglycerol (dihexadec-9-enoyl, n-C16:1) [cytosol] → ADP [cytosol] + H+ [cytosol] + Phosphate [cytosol] + Phosphatidylglycerol (dihexadec-9-enoyl, n-C16:1) [periplasm]
   Genes: WP_025391572.1

63. Phosphatidylglycerol transport via ABC system (n-C18:0, periplasm)
   ATP [cytosol] + H2O [cytosol] + Phosphatidylglycerol (dioctadecanoyl, n-C18:0) [cytosol] → ADP [cytosol] + H+ [cytosol] + Phosphate [cytosol] + Phosphatidylglycerol (dioctadecanoyl, n-C18:0) [periplasm]
   Genes: WP_025391572.1

64. Phosphatidylglycerol transport via ABC system (n-C18:1, periplasm)
   ATP [cytosol] + H2O [cytosol] + Phosphatidylglycerol (dioctadec-11-enoyl, n-C18:1) [cytosol] → ADP [cytosol] + H+ [cytosol] + Phosphate [cytosol] + Phosphatidylglycerol (dioctadec-11-enoyl, n-C18:1) [periplasm]
   Genes: WP_025391572.1

65. Phosphatidylglycerophosphate transport via ABC system (n-C12:0, periplasm)
   ATP [cytosol] + H2O [cytosol] + Phosphatidylglycerophosphate (didodecanoyl, n-C12:0) [cytosol] → ADP [cytosol] + H+ [cytosol] + Phosphate [cytosol] + Phosphatidylglycerophosphate (didodecanoyl, n-C12:0) [periplasm]
   Genes: WP_025391160.1 or WP_025391572.1

66. Phosphatidylglycerophosphate transport via ABC system (n-C14:0, periplasm)
   ATP [cytosol] + H2O [cytosol] + Phosphatidylglycerophosphate (ditetradecanoyl, n-C14:0) [cytosol] → ADP [cytosol] + H+ [cytosol] + Phosphate [cytosol] + Phosphatidylglycerophosphate (ditetradecanoyl, n-C14:0) [periplasm]
   Genes: WP_025391572.1

67. Phosphatidylglycerophosphate transport via ABC system (n-C14:1, periplasm)
   ATP [cytosol] + H2O [cytosol] + Phosphatidylglycerophosphate (ditetradec-7-enoyl, n-C14:1) [cytosol] → ADP [cytosol] + H+ [cytosol] + Phosphate [cytosol] + Phosphatidylglycerophosphate (ditetradec-7-enoyl, n-C14:1) [periplasm]
   Genes: WP_025391572.1

68. Phosphatidylglycerophosphate transport via ABC system (n-C16:0, periplasm)
   ATP [cytosol] + H2O [cytosol] + Phosphatidylglycerophosphate (dihexadecanoyl, n-C16:0) [cytosol] → ADP [cytosol] + H+ [cytosol] + Phosphate [cytosol] + Phosphatidylglycerophosphate (dihexadecanoyl, n-C16:0) [periplasm]
   Genes: WP_025391160.1 or WP_025391572.1

69. Phosphatidylglycerophosphate transport via ABC system (n-C16:1, periplasm)
   ATP [cytosol] + H2O [cytosol] + Phosphatidylglycerophosphate (dihexadec-9-enoyl, n-C16:1) [cytosol] → ADP [cytosol] + H+ [cytosol] + Phosphate [cytosol] + Phosphatidylglycerophosphate (dihexadec-9-enoyl, n-C16:1) [periplasm]
   Genes: WP_025391160.1 or WP_025391572.1

70. Phosphatidylglycerophosphate transport via ABC system (n-C18:0, periplasm)
   ATP [cytosol] + H2O [cytosol] + Phosphatidylglycerophosphate (dioctadecanoyl, n-C18:0) [cytosol] → ADP [cytosol] + H+ [cytosol] + Phosphate [cytosol] + Phosphatidylglycerophosphate (dioctadecanoyl, n-C18:0) [periplasm]
   Genes: WP_025391160.1 or WP_025391572.1

71. Phosphatidylglycerophosphate transport via ABC system (n-C18:1, periplasm)
   ATP [cytosol] + H2O [cytosol] + Phosphatidylglycerophosphate (dioctadec-11-enoyl, n-C18:1) [cytosol] → ADP [cytosol] + H+ [cytosol] + Phosphate [cytosol] + Phosphatidylglycerophosphate (dioctadec-11-enoyl, n-C18:1) [periplasm]
   Genes: WP_025391160.1 or WP_025391572.1

72. Protoheme transport via ABC system (periplasm), EC 3.6.3.41
   ATP [cytosol] + H2O [cytosol] + Protoheme [cytosol] → ADP [cytosol] + H+ [cytosol] + Phosphate [cytosol] + Protoheme [periplasm]
   Genes: WP_025392680.1 and WP_025392681.1 and WP_038572452.1

73. Inorganic diphosphatase (one proton translocation) (periplasm), EC 3.6.1.1
   H2O [cytosol] + Diphosphate [cytosol] → 2 Phosphate [cytosol] + H+ [periplasm]
   Genes: WP_051438131.1

74. Putrescine transport in via proton symport
   H+ [periplasm] + Putrescine [periplasm] → H+ [cytosol] + Putrescine [cytosol]
   Genes: WP_025392281.1

75. L-threonine transport via ABC system (periplasm)
   ATP [cytosol] + H2O [cytosol] + L-Threonine [periplasm] → ADP [cytosol] + H+ [cytosol] + Phosphate [cytosol] + L-Threonine [cytosol]
   Genes: (WP_025391292.1 and WP_025391301.1 and WP_025391536.1 and WP_025391537.1 and WP_038572473.1) or (WP_025391292.1 and WP_025391536.1 and WP_025391537.1 and WP_025391538.1 and WP_025391539.1)

76. L-valine transport via ABC system (periplasm)
   ATP [cytosol] + H2O [cytosol] + L-Valine [periplasm] → ADP [cytosol] + H+ [cytosol] + Phosphate [cytosol] + L-Valine [cytosol]
   Genes: (WP_025391292.1 and WP_025391301.1 and WP_025391536.1 and WP_025391537.1 and WP_038572473.1) or (WP_025391292.1 and WP_025391536.1 and WP_025391537.1 and WP_025391538.1 and WP_025391539.1) or (WP_025391302.1 and WP_025391539.1 and WP_025392798.1 and WP_025392799.1 and WP_051438076.1)

77. H+/K+ gastric/non-gastric P-ATPase and ABC ATPase (periplasm), EC 3.6.3.12
   ATP [cytosol] + H2O [cytosol] + Potassium [periplasm] → ADP [cytosol] + Potassium [cytosol] + Phosphate [cytosol] + H+ [periplasm]
   Genes: WP_025392521.1 and WP_025392522.1 and WP_025392523.1

78. Ammonium transport out via K+ antiport (periplasm)
   Potassium [cytosol] + Ammonium [periplasm] → Ammonium [cytosol] + Potassium [periplasm]
   Genes: WP_025391920.1

79. Indole transport via proton symport, irreversible (periplasm)
   H+ [cytosol] + Indole [cytosol] → H+ [periplasm] + Indole [periplasm]
   Genes: WP_025391291.1 or WP_084323555.1 or (WP_025391290.1 and WP_025391291.1) or (WP_025391290.1 and WP_025391291.1 and WP_084323485.1)

80. Indole transport via proton symport, reversible (periplasm)
   H+ [periplasm] + Indole [periplasm] ⇌ H+ [cytosol] + Indole [cytosol]

Genes: WP_025392665.1, WP_025392666.1, WP_025391858.1, WP_025391292.1, WP_025391536.1, WP_025391537.1, WP_025391538.1, WP_025391539.1, WP_025391974.1, WP_025391867.1, WP_025391869.1, WP_025392521.1, WP_025392522.1, WP_025392523.1, WP_025391301.1, WP_038572473.1, WP_025391302.1, WP_025392798.1, WP_025392799.1, WP_051438076.1, WP_025391291.1, WP_084323555.1, WP_025391290.1, WP_084323485.1, WP_025391572.1, WP_025391920.1, WP_025391160.1, WP_025392680.1, WP_025392681.1, WP_038572452.1, WP_051438131.1, WP_025392281.1